2213046.3 (emmamglass/ProbioticsAndWomensHealth): Biosynthesis of unsaturated fatty acids
Organism: Robertkochia solimangrovi
3 reactions and 10 genes.
The model file names no subsystems; reactions are grouped by the subsystem or pathway that their identifiers have in BiGG, VMH, KEGG or MetaCyc, so a group may be only a fragment of its pathway.
Identifiers like zga:ZOBELLIA_2482 are KEGG genes, often of other species, which seem to stand in for this genome's matching genes.

- 3-Oxostearoyl-CoA + NADPH + H+ <-> 3-Hydroxystearoyl-CoA + NADP in the cytosol. rxn07573 (EC 1.1.1.-), encoded by zga:ZOBELLIA_2482 or zmi:ZCP4_0507 or gaa:HX109_14775 or mro:MROS_2738 or hhy:Halhy_1942 or rar:RIA_0263 or marf:CJ739_851 or agv:OJF2_70870 or salt:AO058_07085.
- (2E,6Z,9Z,12Z,15Z,18Z)-Tetracosahexa-2,6,9,12,15,18-enoyl-CoA + FADH2 -> (6Z,9Z,12Z,15Z,18Z)-Tetracosapentaenoyl-CoA + FAD in the cytosol. rxn07740 (EC 1.3.3.6), encoded by gaa:HX109_07670.
- (2E,6Z,9Z,12Z,15Z,18Z,21Z)-Tetracosahepta-2,6,9,12,15,18,21-enoyl- CoA + FADH2 -> (6Z,9Z,12Z,15Z,18Z,21Z)-Tetracosahexaenoyl-CoA + FAD in the cytosol. rxn07724 (EC 1.3.3.6), encoded by gaa:HX109_07670.